Other Amino Acid Metabolism in Wenxinia saemankumensis DSM 100565
Subsystem of EMBL GEMs Wenxinia saemankumensis DSM 100565, a genome-scale metabolic model of Wenxinia saemankumensis DSM 100565. It holds 3 reactions and 4 genes.
The model file names no subsystems; reactions are grouped by the subsystem or pathway that their identifiers have in BiGG, VMH, KEGG or MetaCyc, so a group may be only a fragment of its pathway.

- Choline + Nicotinamide adenine dinucleotide → Betaine aldehyde + H+ + Nicotinamide adenine dinucleotide - reduced in the cytosol. Choline dehydrogenase (EC 1.1.1.1), encoded by WP_073326287.1.
- D-Alanine + H2O + O2 → Hydrogen peroxide + Ammonium + Pyruvate in the cytosol. D amino acid oxidase (EC 1.4.3.3), encoded by WP_073329656.1.
- L-Alanine + Reduced glutathione → Cys-Gly + 5 L Glutamyl L alanine in the cytosol. G glutamyltransferase (EC 2.3.2.2), encoded by WP_073327916.1 and WP_073328061.1.